# Lysine degradation - Corynebacterium canis
KEGG pathway ccaw00310
Organism: Corynebacterium canis (Prokaryotes > Bacteria > Actinomycetota > Corynebacterium)
The steps and any description are KEGG's general ones. This genome's genes are matched to them by orthology.
Class: Metabolism > Amino acid metabolism

Reactions
5-Aminopentanoate <=> 5-Oxopentanoate. 5-Aminopentanoate + 2-Oxoglutarate <=> 5-Oxopentanoate + L-Glutamate (R02274, EC 2.6.1.48). Catalysed by 4-aminobutyrate aminotransferase / (S)-3-amino-2-methylpropionate transaminase / 5-aminovalerate transaminase: gabT (CCANI_10825).
5-Oxopentanoate <=> Glutarate. 5-Oxopentanoate + NAD+ + H2O <=> Glutarate + NADH + H+ (R02401, EC 1.2.1.20). Catalysed by succinate-semialdehyde dehydrogenase / glutarate-semialdehyde dehydrogenase: gabD2 (CCANI_10820), davD1 (CCANI_03925), gabD1 (CCANI_00170).
Glutaryl-CoA => Crotonoyl-CoA. Glutaryl-CoA + Electron-transferring flavoprotein <=> Crotonoyl-CoA + Reduced electron-transferring flavoprotein + CO2 (R02488, EC 1.3.8.6). Catalysed by glutaryl-CoA dehydrogenase: mmgC (CCANI_01615).
Acetoacetyl-CoA => Acetyl-CoA. 2 Acetyl-CoA <=> CoA + Acetoacetyl-CoA (R00238, EC 2.3.1.9). Catalysed by acetyl-CoA C-acetyltransferase: CCANI_01585.
Enzyme N6-(dihydrolipoyl)lysine => Enzyme N6-(lipoyl)lysine. Enzyme N6-(dihydrolipoyl)lysine + NAD+ <=> Enzyme N6-(lipoyl)lysine + NADH + H+ (R07618, EC 1.8.1.4). Catalysed by dihydrolipoyl dehydrogenase: lpd (CCANI_00980).
